Galactose metabolism in Nyctereutes procyonoides

Class: Carbohydrate metabolism. Proteins placed by automatic annotation (unreviewed entries).

Member: aldose 1-epimerase (EC 5.1.3.3). Genes: NYPRO_LOCUS9353 (A0A811YIE6)
  alpha-D-glucose = beta-D-glucose [RHEA:10264]
  alpha-D-galactose = beta-D-galactose [RHEA:28675]
Member: UDP-glucose--hexose-1-phosphate uridylyltransferase (EC 2.7.7.12). Genes: NYPRO_LOCUS20441 (A0A811ZG12)
  alpha-D-galactose 1-phosphate + UDP-alpha-D-glucose = alpha-D-glucose 1-phosphate + UDP-alpha-D-galactose [RHEA:13989]
Member: UDP-glucose 4-epimerase (EC 5.1.3.2); UDP-N-acetylglucosamine 4-epimerase (EC 5.1.3.7). Genes: NYPRO_LOCUS11243 (A0A811YQG2)
  UDP-alpha-D-glucose = UDP-alpha-D-galactose [RHEA:22168]
  UDP-N-acetyl-alpha-D-glucosamine = UDP-N-acetyl-alpha-D-galactosamine [RHEA:20517]
